Mannose type O-glycan biosynthesis - Spermophilus citellus (European ground squirrel)
KEGG pathway scil00515
Organism: Spermophilus citellus (European ground squirrel)
Projected from a reference pathway through KEGG orthologs, so not all of it need apply to this organism.
Only part of this genome's gene assignments is listed here.
Class: Metabolism > Glycan biosynthesis and metabolism

O-glycan biosynthesis, mannose type (core M3) (module M00872, partly present):
1) Dolichyl phosphate D-mannose + [Protein]-L-serine => (Man)1 (Ser/Thr)1. Reaction R07620.
2) (Man)1 (Ser/Thr)1 => (GlcNAc)1 (Man)1 (Ser/Thr)1. UDP-N-acetyl-D-glucosamine + G13027 <=> UDP + G13087 (R11407, EC 2.4.1.312). Catalysed by protein O-mannose beta-1,4-N-acetylglucosaminyltransferase: POMGNT2 (308643917).
3) (GlcNAc)1 (Man)1 (Ser/Thr)1 => O-mannose core M3. G13087 + UDP-N-acetyl-D-galactosamine <=> O-mannose core M3 + UDP (R12292, EC 2.4.1.313). Catalysed by beta-1,3-N-acetylgalactosaminyltransferase 2: B3GALNT2 (308650824).
4) O-mannose core M3 => Phospho-core M3. O-mannose core M3 + ATP <=> Phospho-core M3 + ADP (R12293, EC 2.7.1.183). Catalysed by glycoprotein-mannosyl O6-kinase: POMK (308634882).
5) New starting compound: CTP + D-Ribitol 5-phosphate => CDP-ribitol. Reaction R02921.
6) CDP-ribitol + Phospho-core M3 => (GalNAc)1 (GlcNAc)1 (Man)1 (Rib-ol)1 (P)2 (Ser/Thr)1. Reaction R12294.
7) (GalNAc)1 (GlcNAc)1 (Man)1 (Rib-ol)1 (P)2 (Ser/Thr)1 => (GalNAc)1 (GlcNAc)1 (Man)1 (Rib-ol)2 (P)3 (Ser/Thr)1. Reaction R12295.
8) (GalNAc)1 (GlcNAc)1 (Man)1 (Rib-ol)2 (P)3 (Ser/Thr)1 => (GalNAc)1 (GlcNAc)1 (Man)1 (Rib-ol)2 (Xyl)1 (P)3 (Ser/Thr)1. Reaction R12244.
9) (GalNAc)1 (GlcNAc)1 (Man)1 (Rib-ol)2 (Xyl)1 (P)3 (Ser/Thr)1 => (GalNAc)1 (GlcA)1 (GlcNAc)1 (Man)1 (Rib-ol)2 (Xyl)1 (P)3 (Ser/Thr)1. G13095 + UDP-D-glucuronate <=> G13096 + UDP (R12296, EC 2.4.1.-). Catalysed by beta-1,4-glucuronyltransferase 1: B4GAT1 (308638227).
10) (GalNAc)1 (GlcA)1 (GlcNAc)1 (Man)1 (Rib-ol)2 (Xyl)1 (P)3 (Ser/Thr)1 => (GalNAc)1 (GlcA)1 (GlcNAc)1 (Man)1 (Rib-ol)2 (Xyl)2 (P)3 (Ser/Thr)1. G13096 + UDP-D-xylose <=> G13097 + UDP (R12297, EC 2.4.2.-). Catalysed by glycosyltransferase-like protein LARGE: LARGE2 (308642313), LARGE1 (308657733).
11) (GalNAc)1 (GlcA)1 (GlcNAc)1 (Man)1 (Rib-ol)2 (Xyl)2 (P)3 (Ser/Thr)1 => (GalNAc)1 (GlcA)2 (GlcNAc)1 (Man)1 (Rib-ol)2 (Xyl)2 (P)3 (Ser/Thr)1. G13097 + UDP-D-glucuronate <=> G13098 + UDP (R12298, EC 2.4.1.-). Catalysed by glycosyltransferase-like protein LARGE: LARGE2, LARGE1.

Further reactions:
(Man)1 (Ser/Thr)1 => (GlcNAc)1 (Man)1 (Ser/Thr)1. UDP-N-acetyl-D-glucosamine + G13027 <=> UDP + G13026 (R07619, EC 2.4.1.-). Catalysed by beta-1,2-N-acetylglucosaminyltransferase: LOC308648440 (308648440), POMGNT1 (308655333).

Other genes on the map:
FUT9 (308650191): 4-galactosyl-N-acetylglucosaminide 3-alpha-L-fucosyltransferase [K03663; EC 2.4.1.152]
B4GALT1 (308636713): beta-1,4-galactosyltransferase 1 [K07966; EC 2.4.1.22, 2.4.1.90, 2.4.1.38, 2.4.1.-]
B4GALT2 (308655747): beta-1,4-galactosyltransferase 2 [K07967; EC 2.4.1.22, 2.4.1.90, 2.4.1.38, 2.4.1.-]
B4GALT3 (308655708): beta-1,4-galactosyltransferase 3 [K07968; EC 2.4.1.90, 2.4.1.38, 2.4.1.-]
